# Terpenoid backbone biosynthesis - Pyrenophora tritici-repentis
KEGG pathway ptrr00900
Organism: Pyrenophora tritici-repentis (Eukaryotes > Fungi > Ascomycetes > Dothideomycetes)
Derived from the reference map by orthology, which does not show that the pathway is active here.
Class: Metabolism > Metabolism of terpenoids and polyketides

[C5 isoprenoid biosynthesis, mevalonate pathway (module M00095, complete in this genome)]
1) Acetyl-CoA <=> Acetoacetyl-CoA. 2 Acetyl-CoA <=> CoA + Acetoacetyl-CoA (R00238, EC 2.3.1.9). Catalysed by acetyl-CoA C-acetyltransferase: PtrM4_062380 (6340892), PtrM4_136780 (6346235).
2) Acetoacetyl-CoA + Acetyl-CoA => (S)-3-Hydroxy-3-methylglutaryl-CoA. (S)-3-Hydroxy-3-methylglutaryl-CoA + CoA <=> Acetyl-CoA + H2O + Acetoacetyl-CoA (R01978, EC 2.3.3.10). Catalysed by hydroxymethylglutaryl-CoA synthase: PtrM4_151060 (6346444).
3) (S)-3-Hydroxy-3-methylglutaryl-CoA => (R)-Mevalonate. (R)-Mevalonate + CoA + 2 NADP+ <=> (S)-3-Hydroxy-3-methylglutaryl-CoA + 2 NADPH + 2 H+ (R02082, EC 1.1.1.34). Catalysed by hydroxymethylglutaryl-CoA reductase (NADPH): PtrM4_081330 (6349013).
4) (R)-Mevalonate => (R)-5-Phosphomevalonate. ATP + (R)-Mevalonate <=> ADP + (R)-5-Phosphomevalonate (R02245, EC 2.7.1.36). Catalysed by mevalonate kinase: PtrM4_065640 (6341198).
5) (R)-5-Phosphomevalonate => (R)-5-Diphosphomevalonate. ATP + (R)-5-Phosphomevalonate <=> ADP + (R)-5-Diphosphomevalonate (R03245, EC 2.7.4.2). Catalysed by phosphomevalonate kinase: PtrM4_007770 (6339400).
6) (R)-5-Diphosphomevalonate => Isopentenyl diphosphate. ATP + (R)-5-Diphosphomevalonate <=> ADP + Orthophosphate + Isopentenyl diphosphate + CO2 (R01121, EC 4.1.1.33). Catalysed by diphosphomevalonate decarboxylase: PtrM4_091620 (6342332).
7) Isopentenyl diphosphate <=> Dimethylallyl diphosphate (R01123, EC 5.3.3.2). Catalysed by isopentenyl-diphosphate Delta-isomerase: PtrM4_036820 (6347464).

[C10-C20 isoprenoid biosynthesis, non-plant eukaryotes (module M00367, complete in this genome)]
1) Dimethylallyl diphosphate + Isopentenyl diphosphate => Geranyl diphosphate. Dimethylallyl diphosphate + Isopentenyl diphosphate <=> Diphosphate + Geranyl diphosphate (R01658, EC 2.5.1.1). Catalysed by farnesyl diphosphate synthase: PtrM4_134010 (6349395); geranylgeranyl diphosphate synthase, type III: PtrM4_110030 (6343723).
2) Geranyl diphosphate + Isopentenyl diphosphate => trans,trans-Farnesyl diphosphate. Geranyl diphosphate + Isopentenyl diphosphate <=> Diphosphate + trans,trans-Farnesyl diphosphate (R02003, EC 2.5.1.10). Catalysed by farnesyl diphosphate synthase: PtrM4_134010; geranylgeranyl diphosphate synthase, type III: PtrM4_110030.
3) trans,trans-Farnesyl diphosphate + Isopentenyl diphosphate => Geranylgeranyl diphosphate. trans,trans-Farnesyl diphosphate + Isopentenyl diphosphate <=> Diphosphate + Geranylgeranyl diphosphate (R02061, EC 2.5.1.29). Catalysed by geranylgeranyl diphosphate synthase, type III: PtrM4_110030.

[Further reactions]
* trans,trans-Farnesyl diphosphate => ditrans,polycis-Polyprenyl diphosphate. trans,trans-Farnesyl diphosphate + n Isopentenyl diphosphate <=> ditrans,polycis-Polyprenyl diphosphate + n Diphosphate (R05556, EC 2.5.1.87). Catalysed by ditrans,polycis-polyprenyl diphosphate synthase: PtrM4_062060 (6340864); dehydrodolichyl diphosphate syntase complex subunit NUS1: PtrM4_138160 (6346110).
* trans,trans-Farnesyl diphosphate => all-trans-Hexaprenyl diphosphate. trans,trans-Farnesyl diphosphate + 3 Isopentenyl diphosphate <=> all-trans-Hexaprenyl diphosphate + 3 Diphosphate (R09245, EC 2.5.1.83). Catalysed by hexaprenyl diphosphate synthase: PtrM4_028830 (6338962).
* trans,trans-Farnesyl diphosphate => S-Farnesyl protein. trans,trans-Farnesyl diphosphate + Protein-cysteine <=> S-Farnesyl protein + Diphosphate (R09844, EC 2.5.1.58). Catalysed by protein farnesyltransferase subunit beta: PtrM4_019320 (6338629); protein farnesyltransferase/geranylgeranyltransferase type-1 subunit alpha: PtrM4_032240 (6347051).
* S-Farnesyl protein => Protein C-terminal S-farnesyl-L-cysteine. S-Farnesyl protein + H2O <=> Protein C-terminal S-farnesyl-L-cysteine + Peptide (R09845, EC 3.4.24.84). Catalysed by STE24 endopeptidase: PtrM4_031560 (6346988); intramembrane prenyl-peptidase: PtrM4_098030 (6341760).
* Protein C-terminal S-farnesyl-L-cysteine => Protein C-terminal S-farnesyl-L-cysteine methyl ester. S-Adenosyl-L-methionine + Protein C-terminal S-farnesyl-L-cysteine <=> S-Adenosyl-L-homocysteine + Protein C-terminal S-farnesyl-L-cysteine methyl ester (R04496, EC 2.1.1.100). Catalysed by protein-S-isoprenylcysteine O-methyltransferase: PtrM4_129810 (6347986).
* Farnesylcysteine => 2-trans,6-trans-Farnesal. Farnesylcysteine + Oxygen + H2O <=> 2-trans,6-trans-Farnesal + L-Cysteine + Hydrogen peroxide (R09562, EC 1.8.3.5, 1.8.3.6). Catalysed by prenylcysteine oxidase / farnesylcysteine lyase: PtrM4_069600 (6341563).
* Geranylgeranyl diphosphate => all-trans-Hexaprenyl diphosphate. Geranylgeranyl diphosphate + 2 Isopentenyl diphosphate <=> all-trans-Hexaprenyl diphosphate + 2 Diphosphate (R09246, EC 2.5.1.82). Catalysed by hexaprenyl diphosphate synthase: PtrM4_028830.

[Modules complete in this genome]
* C10-C20 isoprenoid biosynthesis, non-plant eukaryotes (M00367)
* C5 isoprenoid biosynthesis, mevalonate pathway (M00095)
